Organism: Streptomyces aidingensis. Proteins placed by automatic annotation (unreviewed entries).

Sub-pathway: carbamoyl phosphate from L-arginine
Step 1 of 2: arginine deiminase (EC 3.5.3.6). Genes: arcA (SAMN05421773_10362, A0A1I1INA6)
  L-arginine + H2O = L-citrulline + NH4(+) [RHEA:19597]

Pathway: L-arginine degradation via ADI pathway (amino-acid degradation) in Streptomyces aidingensis.
